L-kynurenine degradation in Nonlabens arenilitoris

Class: Amino-acid degradation. Proteins placed by automatic annotation (unreviewed entries).

Sub-pathway: L-alanine and anthranilate from L-kynurenine
Step 1 of 1: kynureninase (EC 3.7.1.3). Genes: kynU (BST92_03410, A0A2S7U7T1)
  L-kynurenine + H2O = anthranilate + L-alanine + H(+) [RHEA:16813]
  3-hydroxy-L-kynurenine + H2O = 3-hydroxyanthranilate + L-alanine + H(+) [RHEA:25143]
